Organism: Cucumis sativus
Source: MapMan bin assignment (MapMan store resource 536)

Genes assigned to this bin (2):
- yp_247663.1
- yp_247641.1

MapMan bin: Protein biosynthesis > organelle machinery > plastidial ribosome biogenesis > large ribosomal subunit proteome > component uL2c
Identifier: 17.6.2.2.2
Parent bin: Protein biosynthesis > organelle machinery > plastidial ribosome biogenesis > large ribosomal subunit proteome
